A KEGG organism pathway
Organism: Rhodoferax sediminis CHu59-6-5 (Prokaryotes > Bacteria > Betaproteobacteria > Rhodoferax)
Genes are placed on KEGG's reference pathway by orthology. The organism may not use every step.

[Genes]
  EUB48_01845: 16S ribosomal RNA [K01977]
  EUB48_01860: 23S ribosomal RNA [K01980]
  rrf (EUB48_01865): 5S ribosomal RNA [K01985]
  EUB48_06800: 30S ribosomal protein S1 [K02945]
  rpsB (EUB48_09235): 30S ribosomal protein S2 [K02967]
  EUB48_20180: 30S ribosomal protein S3 [K02982]
  EUB48_19380: 30S ribosomal protein S4 [K02986]
  EUB48_19420: 30S ribosomal protein S5 [K02988]
  EUB48_12350: 30S ribosomal protein S6 [K02990]
  EUB48_20230: 30S ribosomal protein S7 [K02992]
  EUB48_19435: 30S ribosomal protein S8 [K02994]
  EUB48_02355: 30S ribosomal protein S9 [K02996]
  EUB48_20215: 30S ribosomal protein S10 [K02946]
  EUB48_19385: 30S ribosomal protein S11 [K02948]
  EUB48_20235: 30S ribosomal protein S12 [K02950]
  EUB48_19390: 30S ribosomal protein S13 [K02952]
  EUB48_19440: 30S ribosomal protein S14 [K02954]
  EUB48_14170: 30S ribosomal protein S15 [K02956]
  EUB48_06310: 30S ribosomal protein S16 [K02959]
  EUB48_20165: 30S ribosomal protein S17 [K02961]
  rpsR (EUB48_12340): 30S ribosomal protein S18 [K02963]
  EUB48_20190: 30S ribosomal protein S19 [K02965]
  EUB48_06220: 30S ribosomal protein S20 [K02968]
  EUB48_14245: 30S ribosomal protein S21 [K02970]
  EUB48_01480: 50S ribosomal protein L1 [K02863]
  EUB48_20195: 50S ribosomal protein L2 [K02886]
  EUB48_20210: 50S ribosomal protein L3 [K02906]
  EUB48_20205: 50S ribosomal protein L4 [K02926]
  EUB48_19445: 50S ribosomal protein L5 [K02931]
  EUB48_19430: 50S ribosomal protein L6 [K02933]
  EUB48_12335: 50S ribosomal protein L9 [K02939]
  EUB48_01485: 50S ribosomal protein L10 [K02864]
  rplK (EUB48_01475): 50S ribosomal protein L11 [K02867]
  EUB48_01490: 50S ribosomal protein L7/L12 [K02935]
  EUB48_02350: 50S ribosomal protein L13 [K02871]
  EUB48_19455: 50S ribosomal protein L14 [K02874]
  EUB48_19410: 50S ribosomal protein L15 [K02876]
  EUB48_20175: 50S ribosomal protein L16 [K02878]
  EUB48_19370: 50S ribosomal protein L17 [K02879]
  EUB48_19425: 50S ribosomal protein L18 [K02881]
  EUB48_06325: 50S ribosomal protein L19 [K02884]
  EUB48_12170: 50S ribosomal protein L20 [K02887]
  rplU (EUB48_04535): 50S ribosomal protein L21 [K02888]
  EUB48_20185: 50S ribosomal protein L22 [K02890]
  EUB48_20200: 50S ribosomal protein L23 [K02892]
  EUB48_19450: 50S ribosomal protein L24 [K02895]
  EUB48_06040: 50S ribosomal protein L25/general stress protein Ctc [K02897]
  EUB48_04540: 50S ribosomal protein L27 [K02899]
  EUB48_05630: 50S ribosomal protein L28 [K02902]
  EUB48_20170: 50S ribosomal protein L29 [K02904]
  EUB48_19415: 50S ribosomal protein L30 [K02907]
  EUB48_09475: type
  EUB48_17510: 50S ribosomal protein L32 [K02911]
  rpmG (EUB48_05625): 50S ribosomal protein L33 [K02913]
  rpmH (EUB48_00010): 50S ribosomal protein L34 [K02914]
  EUB48_12175: 50S ribosomal protein L35 [K02916]
  EUB48_19395: 50S ribosomal protein L36 [K02919]

The pathway described above: Ribosome - Rhodoferax sediminis CHu59-6-5
KEGG pathway rhf03010
Class: Genetic Information Processing > Translation
